Organism: Amborella trichopoda
Source: AmborellaCyc enzyme list, placed on PMN pathways by enzyme name (computationally predicted pathway/genome database)

Reaction steps:
1. cyanidin + UDP-α-D-glucose => cyanidin-3-O-β-D-glucoside + UDP + H+ (EC 2.4.1.115)
   no enzyme is linked to this step in the database
2. cyanidin-3-O-β-D-glucoside + UDP-α-D-xylose => cyanidin 3-O-β-D-sambubioside + UDP + H+ (EC 2.4.2.51)
   enzyme: cyanidin 3-O-glucoside 2''-O-xylosyltransferase, encoded by V1.0_SCAFFOLD00155.63
3. cyanidin 3-O-β-D-sambubioside + (E)-4-coumaroyl-CoA + H+ => cyanidin 3-O-β-D-(p-coumaroyl)-sambubioside + coenzyme A (EC 2.3.1)
   no enzyme is linked to this step in the database
4. cyanidin-3-O-β-D-glucoside + (E)-4-coumaroyl-CoA => cyanidin 3-O-β-D-p-coumaroylglucoside + coenzyme A (EC 2.3.1)
   no enzyme is linked to this step in the database
   follows step 1
5. cyanidin 3-O-β-D-p-coumaroylglucoside + UDP-α-D-xylose => cyanidin 3-O-β-D-(p-coumaroyl)-sambubioside + UDP (EC 2.4.2)
   enzyme: cyanidin 3-O-p-coumaroylglucoside 2-O\"-xylosyltransferase, encoded by V1.0_SCAFFOLD00155.63
6. cyanidin 3-O-β-D-(p-coumaroyl)-sambubioside + UDP-α-D-glucose => cyanidin 3-O-[2"-O-(xylosyl)-6"-O-(p-coumaroyl) glucoside] 5-O-glucoside + UDP (EC 2.4.1)
   no enzyme is linked to this step in the database
   follows step 3
7. cyanidin 3-O-[2"-O-(xylosyl)-6"-O-(p-coumaroyl) glucoside] 5-O-glucoside + malonyl-CoA + H+ => cyanidin 3-O-[2"-O-(xylosyl)-6"-O-(p-coumaroyl) glucoside] 5-O-malonylglucoside + coenzyme A (EC 2.3.1)
   no enzyme is linked to this step in the database
8. cyanidin 3-O-[2"-O-(xylosyl)-6"-O-(p-coumaroyl) glucoside] 5-O-malonylglucoside + 1-O-sinapoyl-β-D-glucose => cyanidin 3-O-[2"-O-(2"'-O-(sinapoyl) xylosyl) 6"-O-(p-coumaroyl) glucoside] 5-O-[6""-O-(malonyl) glucoside + D-glucopyranose (EC 2.3.1)
   no enzyme is linked to this step in the database
9. cyanidin 3-O-[2"-O-(2"'-O-(sinapoyl) xylosyl) 6"-O-(p-coumaroyl) glucoside] 5-O-[6""-O-(malonyl) glucoside + 1-O-sinapoyl-β-D-glucose => cyanidin 3-O-[2"-O-(2"'-O-(sinapoyl) xylosyl) 6"-O-(p-O-(glucosyl)-p-coumaroyl) glucoside] 5-O-[6""-O-(malonyl) glucoside + sinapate + H+ (EC 2.4.1)
   no enzyme is linked to this step in the database

Genes (1): V1.0_SCAFFOLD00155.63

The pathway described above is: anthocyanidin modification (Arabidopsis)

Identifier: PWY-7450
Synonyms: Arabidopsis anthocyanin A11 biosynthesis
Pathway class: Anthocyanin Biosynthesis
Linked pathways: cyanidin -> anthocyanin biosynthesis
Evidence in the reference record: experimental
References: PMID 20035037, 11830144, 15807784, 21899608, 17425720, 17292360, 17600138, 23298714

Summary (from the reference record of this pathway):
The phenylpropanoid biosynthesis (see phenylpropanoid biosynthesis, initial reactions, phenylpropanoid biosynthesis) generates a multitude of compounds involved in structural integrity, plant defense and interactions with the biotic and abiotic environment [PMID 20035037]. It is also the gateway to a number of phenylpropanoid derivatives, for instance flavonoids which fulfill important roles in the reproduction and survival of plants. The model plant Arabidopsis thaliana represents the most thoroughly researched plant in terms of elucidating the biosynthetic routes, enzymes, encoding genes and regulatory aspects of the diverse compound classes originating from the basic phenylpropanoids. Descendants of this compounds, e.g. simple anthocyanins are often further modified by sequential hydroxylation, methylation, glucosylation and acylation which often results in complex anthocyanin structures such as the main anthocyanin found in Arabidopsis, i.e. -O-(2 [PMID 11830144]. Such modifications are discussed as metabolic events which may alter light-absorption properties, stabilize pigments, effect water solubility, lower enzymatic degradation and enhance their bioavailability in diet. The pathway depicted above describes the biosynthetic route of this compound also referred to as A11 according to the classification of [PMID 15807784]. Although the various steps leading to A11 have been enzymatically characterized and the reaction sequence is supported by experimental data certain modifications may still occur in a different order, for instance the xylosylation [PMID 21899608] or early acylation [PMID 17425720] of cyanidin-3-O-β-D-glucoside which is illustrated by the fork in the pathway which eventually merges into the formation of -O-xylosyl) 6. Nevertheless, in general the biosynthetic route to A11 is thought to proceed in a defined order rather than in a network of reactions [PMID 17425720]. Oftentimes enzymes catalyzing modification steps in secondary metabolism are characterized by broad substrate specificity and may not be identifiable through sequence homology which requires variegated approaches including transcriptomics and metabolomics analyses [PMID 17425720, 15807784, 17292360, 15908604]. The xylosylation at C-2" and the coumaryolation at C-6" appear to be the first modifications of cyanidin-3-O-β-D-glucoside because cyanidin 3,5-di-O-β-D-glucoside is not a suitable acceptor for the corresponding cyanidin 2"-xylosyltransferase [PMID 21899608] and cyanidin 6"-coumaroyltransferase [PMID 17425720]. Following the 5-O-glucosylation of -O-xylosyl) 6 [PMID 15807784] malonysation of the 5-Oglucose moiety is next because the cyanidin 5-O-glucoside 6"-O-malonyltransferase (5MaT) does not accept more advanced modified cyanide where the coumaroyl group has been further glucosylated [PMID 17292360]. In vivo experiments with Arabidopsis mutants with a knocked out serine carboxypeptidase-like (SCPL) enzyme that catalyzes sinapoylation indicate that this is the second to last step in the A11 formation [PMID 17600138] which biosynthesis is finalized by an acylglucose dependent anthocyanin glucosyltransferase [PMID 23298714].
